# Homologous recombination - Pseudomonas paraeruginosa PA7
KEGG pathway pap03440
Organism: Pseudomonas paraeruginosa PA7 (Prokaryotes > Bacteria > other Gammaproteobacteria > Pseudomonas)
Projected from a reference pathway through KEGG orthologs, so not all of it need apply to this organism.
Class: Genetic Information Processing > Replication and repair

[Genes]
* recJ (PSPA7_1395): single-stranded-DNA-specific exonuclease RecJ [K07462; EC 3.1.-.-]
* ssb (PSPA7_0868): single-stranded DNA-binding protein [K03111]
* PSPA7_4462: Ssb [K03111]
* recF (PSPA7_0003): RecF protein [K03629]
* recO (PSPA7_4747): DNA repair protein RecO [K03584]
* recR (PSPA7_3799): recombination protein RecR [K06187]
* recA (PSPA7_1523): protein RecA [K03553]
* polA (PSPA7_6293): DNA polymerase I [K02335; EC 2.7.7.7]
* ruvA (PSPA7_4542): holliday junction DNA helicase RuvA [K03550]
* ruvB (PSPA7_4541): holliday junction DNA helicase RuvB [K03551; EC 5.6.2.4]
* ruvC (PSPA7_4543): crossover junction endodeoxyribonuclease RuvC [K01159; EC 3.1.21.10]
* recG (PSPA7_6122): ATP-dependent DNA helicase RecG [K03655; EC 5.6.2.4]
* recB (PSPA7_4851): exodeoxyribonuclease V, beta subunit [K03582; EC 3.1.11.5]
* recC (PSPA7_4852): exodeoxyribonuclease V, gamma subunit [K03583; EC 3.1.11.5]
* recD (PSPA7_4850): exodeoxyribonuclease V, alpha subunit [K03581; EC 3.1.11.5]
* dnaE (PSPA7_1499): DNA polymerase III, alpha chain [K02337; EC 2.7.7.7]
* dnaN (PSPA7_0002): DNA polymerase III, beta subunit [K02338; EC 2.7.7.7]
* PSPA7_3801: DNA polymerase III subunit tau [K02343; EC 2.7.7.7]
* holA (PSPA7_1119): DNA polymerase III, delta subunit [K02340; EC 2.7.7.7]
* holB (PSPA7_2200): DNA polymerase III, delta prime subunit [K02341; EC 2.7.7.7]
* PSPA7_1893: putative nuclease [K02342; EC 2.7.7.7]
* dnaQ (PSPA7_3480): DNA polymerase III, epsilon subunit [K02342; EC 2.7.7.7]
* holC (PSPA7_1281): DNA polymerase III, chi subunit [K02339; EC 2.7.7.7]
* priA (PSPA7_5787): primosomal protein N' [K04066; EC 5.6.2.4]
* PSPA7_2528: hypothetical protein
